Organism: Molothrus ater. Proteins placed by automatic annotation (unreviewed entries).

Sub-pathway: L-cysteine from L-homocysteine and L-serine
Step 1 of 2: cystathionine beta-synthase (EC 4.2.1.22). Genes: Cbs_3 (MOLATE_R12362, A0A7L3VUC7)
  L-homocysteine + L-serine = L,L-cystathionine + H2O [RHEA:10112]
Step 2 of 2: cystathionine gamma-lyase (EC 4.4.1.1); homocysteine desulfhydrase (EC 4.4.1.2). Genes: Cth_0 (MOLATE_R06146, A0A7L3VS18)
  L,L-cystathionine + H2O = 2-oxobutanoate + L-cysteine + NH4(+) [RHEA:14005]
  L-homoserine = 2-oxobutanoate + NH4(+) [RHEA:24923]
  L-homocysteine + H2O = 2-oxobutanoate + hydrogen sulfide + NH4(+) + H(+) [RHEA:14501]
  L-cysteine + H2O = hydrogen sulfide + pyruvate + NH4(+) + H(+) [RHEA:24931]
  L-selenocystathionine + H2O = L-selenocysteine + 2-oxobutanoate + NH4(+) [RHEA:31151]

Not placed at a step:
Other members. Genes: Cth_1 (MOLATE_R17044, A0A7L3VTU2)

Pathway: L-cysteine biosynthesis (amino-acid biosynthesis) in Molothrus ater.
